beta-Alanine metabolism in Gibberella zeae (strain PH-1 / ATCC MYA-4620 / FGSC 9075 / NRRL 31084)
Subsystem of Path2Models BMID000000141470, a genome-scale metabolic model of Gibberella zeae (strain PH-1 / ATCC MYA-4620 / FGSC 9075 / NRRL 31084). It holds 12 reactions and 17 genes.
The model assigns no subsystems; reactions are grouped by the KEGG pathway of their KEGG reaction, so a group may be only a fragment of its pathway. Arrows are two-way because the pipeline did not curate directions.

reaction | equation | compartment | EC | gene rule | PMID
4-aminobutanal:NAD+ 1-oxidoreductase | H2O + 4-ammoniobutanal + NAD(+) ⇌ 2 H(+) + NADH(2-) + 4-aminobutanoate | intracellular | 1.2.1.-, 1.2.1.19, 1.2.1.3 | FG00979_1 or FG01759_1 | -
3-Oxopropanoate:NAD+ oxidoreductase (decarboxylating, CoA-acetylating) | CoA + 3-oxopropanoate + NAD(+) ⇌ NADH(2-) + CO(2) + acetyl-CoA(4-) | intracellular | 1.2.1.-, 1.2.1.18, 1.2.1.27 | FG00490_1 or FG01826_1 | -
3-Oxopropanoate:NADP+ oxidoreductase (decarboxylating, CoA-acetylating) | CO(2) + acetyl-CoA(4-) + NADPH ⇌ CoA + 3-oxopropanoate + NADP(+) | intracellular | 1.2.1.-, 1.2.1.18 | FG00490_1 or FG01826_1 | -
beta-alanine:2-oxoglutarate aminotransferase | 3-oxopropanoate + L-glutamate ⇌ beta-alanine zwitterion + 2-oxoglutarate | intracellular | 2.6.1.19, 2.6.1.55 | FG05554_1 | -
(R)-Pantoate:beta-alanine ligase (AMP-forming) | H(+) + diphosphate(3-) + AMP + (R)-pantothenate ⇌ beta-alanine zwitterion + ATP + (R)-pantoate | intracellular | 6.3.2.1 | FG04187_1 | -
L-aspartate 1-carboxy-lyase (beta-alanine-forming) | H(+) + L-aspartate(1-) ⇌ CO(2) + beta-alanine zwitterion | intracellular | 4.1.1.11, 4.1.1.15 | FG01572_1 or FG07023_1 | -
3-aminopropanal:NAD+ oxidoreductase | H2O + 3-ammoniopropanal + NAD(+) ⇌ 2 H(+) + NADH(2-) + beta-alanine zwitterion | intracellular | 1.2.1.-, 1.2.1.19, 1.2.1.3, 1.2.1.5, 1.2.1.8 | FG00979_1 or FG01759_1 or FG02273_1 | -
L-Alanine:3-oxopropanoate aminotransferase | 3-oxopropanoate + L-alanine zwitterion ⇌ beta-alanine zwitterion + pyruvate | intracellular | 2.6.1.18 | FG05554_1 | -
S-adenosylmethioninamine:spermidine 3-aminopropyltransferase | H(+) + 5'-S-methyl-5'-thioadenosine + spermine(4+) ⇌ spermidine(3+) + S-adenosylmethioninaminium | intracellular | 2.5.1.16, 2.5.1.22 | FG10249_1 | -
Propanoyl-CoA:(acceptor) 2,3-oxidoreductase | H(+) + propionyl-CoA(4-) + FAD ⇌ H(+) + FADH2 + acryloyl-CoA(4-) | intracellular | 1.3.8.7, 1.3.99.3 | FG05140_1 or FG10950_1 | -
R03158 | H(+) + CoA + 3-hydroxypropanoate ⇌ 3-hydroxypropanoyl-CoA(4-) + H2O | intracellular | 3.1.2.4 | FG07019_1 | -
primary-amine oxidase | H2O + propane-1,3-diamine + dioxygen ⇌ NH4(+) + hydrogen peroxide + 3-ammoniopropanal | intracellular | 1.4.3.21, 1.4.3.22, 1.4.3.6 | FG02271_1 or FG02279_1 or FG03278_1 or FG10677_1 | -

Genes: FG00979_1, FG01759_1, FG10249_1, FG05140_1, FG10950_1, FG07019_1, FG00490_1, FG01826_1, FG05554_1, FG04187_1, FG01572_1, FG07023_1, FG02271_1, FG02279_1, FG03278_1, FG10677_1, FG02273_1